L-tryptophan biosynthesis in Lachancea meyersii CBS 8951

Class: Amino-acid biosynthesis. Proteins placed by automatic annotation (unreviewed entries).

Sub-pathway: L-tryptophan from chorismate
Step 4 of 5: indole-3-glycerol-phosphate synthase (EC 4.1.1.48); anthranilate synthase (EC 4.1.3.27). Genes: LAME_0C00694G (A0A1G4IZ01)
  1-(2-carboxyphenylamino)-1-deoxy-D-ribulose 5-phosphate + H(+) = (1S,2R)-1-C-(indol-3-yl)glycerol 3-phosphate + CO2 + H2O [RHEA:23476]
  chorismate + L-glutamine = anthranilate + pyruvate + L-glutamate + H(+) [RHEA:21732]
Step 5 of 5: tryptophan synthase (EC 4.2.1.20). Genes: LAME_0F01112G (A0A1G4JPL2)
  (1S,2R)-1-C-(indol-3-yl)glycerol 3-phosphate + L-serine = D-glyceraldehyde 3-phosphate + L-tryptophan + H2O [RHEA:10532]

Not placed at a step:
Other members. Genes: LAME_0B03422G (A0A1G4IUP9), LAME_0F10682G (A0A1G4JVU2)
